Other Amino Acid Metabolism in Parvularcula bermudensis HTCC2503
Subsystem of EMBL GEMs Parvularcula bermudensis HTCC2503, a genome-scale metabolic model of Parvularcula bermudensis HTCC2503. It holds 3 reactions and 3 genes.
The model file names no subsystems; reactions are grouped by the subsystem or pathway that their identifiers have in BiGG, VMH, KEGG or MetaCyc, so a group may be only a fragment of its pathway.

reaction | equation | compartment | EC | gene rule | PMID
Choline dehydrogenase | Choline + NAD+ => Betaine aldehyde + H+ + NADH | cytosol | 1.1.1.1 | WP_013301190.1 or WP_013301319.1 | -
D amino acid oxidase | D-Alanine + H2O + O2 => Hydrogen peroxide + Ammonium + Pyruvate | cytosol | 1.4.3.3 | WP_013299804.1 | -
NH4OH dissociation | H+ + Ammonium hydroxide <=> H2O + Ammonium | cytosol | - | - | -